RNA processing > organelle machinery > RNA modification > C-to-U RNA editing > PPR-type RNA editing factor activities > RNA editing factor (OTP90)
Setaria viridis, MapMan bin assignment (PLAZA 5.0)

Identifier: 16.11.3.3.4.57
Parent bin: RNA processing > organelle machinery > RNA modification > C-to-U RNA editing > PPR-type RNA editing factor activities

Genes assigned to this bin (1):
- LOC117844858 (pentatricopeptide repeat-containing protein At1g25360)
